Fatty acids biosynthesis in Pseudidiomarina andamanensis W-5T

Genome GCF_009734345.1 (Gammaproteobacteria); 14 of 15 orthologous groups present.

- AccA, Acetyl-CoA carboxylase alpha subunit (COG0825; EC 6.4.1.2): D3795_RS04720 (WP_156266694.1, 318 aa)
- AccB, Biotin carboxyl carrier protein (COG0511): D3795_RS04990 (WP_156266786.1, 595 aa), D3795_RS06940 (WP_156267365.1, 152 aa)
- AccC, Biotin carboxylase (COG0439; EC 6.3.4.14): D3795_RS06945 (WP_156267367.1, 449 aa)
- AccD, Acetyl-CoA carboxylase beta subunit (COG0777; EC 6.4.1.2): D3795_RS00790 (WP_156265726.1, 287 aa)
- FabD, Malonyl CoA-acyl carrier protein transacylase (COG0331; EC 2.3.1.39): D3795_RS02680 (WP_156266049.1, 305 aa), D3795_RS08290 (WP_156267825.1, 352 aa)
- FabH, 3-oxoacyl-[acyl-carrier-protein] synthase III (COG0332; EC 2.3.1.41;EC 2.3.1.180): D3795_RS01435 (WP_156265830.1, 363 aa), D3795_RS02675 (WP_156266048.1, 319 aa)
- FabG, 3-oxoacyl-[acyl-carrier-protein] reductase (COG1028; EC 1.1.1.100): D3795_RS00645 (WP_310942359.1, 252 aa), D3795_RS02145 (WP_156265949.1, 254 aa), D3795_RS02685 (WP_156266050.1, 248 aa), D3795_RS04335 (WP_156266573.1, 237 aa), D3795_RS07900 (WP_156267690.1, 230 aa), D3795_RS08125 (WP_156267767.1, 256 aa)
- FabA, 3-hydroxymyristoyl/3-hydroxydecanoyl-[acyl carrier protein] dehydratase (COG0764; EC 4.2.1.59): D3795_RS02290 (WP_156265977.1, 150 aa), D3795_RS02950 (WP_156266098.1, 170 aa)
- FabB, 3-oxoacyl-[acyl-carrier-protein] synthase (COG0304; EC 2.3.1.41): D3795_RS00765 (WP_156265721.1, 403 aa)
- PaaJ, Acetyl-CoA acetyltransferase (COG0183; EC 2.3.1.9): D3795_RS00935 (WP_156265748.1, 436 aa), D3795_RS02110 (WP_156265942.1, 392 aa), D3795_RS09090 (WP_156268100.1, 387 aa)
- FadB, 3-hydroxyacyl-CoA dehydrogenase (COG1250; EC 1.1.1.35): D3795_RS00940 (WP_156265749.1, 707 aa), D3795_RS09095 (WP_156268102.1, 713 aa)
- CaiD, Enoyl-CoA hydratase/carnithine racemase (COG1024; EC 4.2.1.17;EC 4.2.1.149): D3795_RS00940 (WP_156265749.1, 707 aa), D3795_RS01440 (WP_156265831.1, 248 aa), D3795_RS02090 (WP_156265938.1, 261 aa), D3795_RS02135 (WP_156265947.1, 374 aa), D3795_RS09095 (WP_156268102.1, 713 aa)
- CaiA, Acyl-CoA dehydrogenase (COG1960; EC 1.3.99.-): D3795_RS01385 (WP_156265821.1, 767 aa), D3795_RS02100 (WP_156265940.1, 389 aa), D3795_RS02130 (WP_156265946.1, 385 aa), D3795_RS04135 (WP_156266503.1, 408 aa), D3795_RS04610 (WP_156266651.1, 819 aa), D3795_RS05310 (WP_156266866.1, 591 aa), D3795_RS08280 (WP_156267821.1, 391 aa)
- AcpP, Acyl carrier protein (COG0236): D3795_RS02690 (WP_092855100.1, 79 aa)
Not found in this genome: FabI (COG0623)
